Organism: Thiothrix eikelboomii. Proteins placed by automatic annotation (unreviewed entries).

Member: dTDP-4-dehydrorhamnose 3,5-epimerase (EC 5.1.3.13). Genes: SAMN02745130_03413 (A0A1T4XT05)
  dTDP-4-dehydro-6-deoxy-alpha-D-glucose = dTDP-4-dehydro-beta-L-rhamnose [RHEA:16969]
Member: dTDP-4-dehydrorhamnose reductase (EC 1.1.1.133). Genes: SAMN02745130_03412 (A0A1T4XSZ2)
  dTDP-beta-L-rhamnose + NADP(+) = dTDP-4-dehydro-beta-L-rhamnose + NADPH + H(+) [RHEA:21796]

Pathway: dTDP-L-rhamnose biosynthesis (carbohydrate biosynthesis) in Thiothrix eikelboomii.
